Clusters of the STRING functional association network
Organism: Alloalcanivorax xenomutans
Each line gives the genes, then the name.

P40_09300, P40_09305, P40_09310, P40_09315, P40_09320 -> Mixed, incl. Pyridoxine biosynthesis, and MMPL family
P40_00180, P40_06345, P40_07625, P40_08570, P40_08575, P40_11550, P40_12030, P40_15180, P40_15185, P40_15190, P40_19515, P40_19520, P40_19525 -> Bacterial regulatory proteins, tetR family, and Hydrocarbon biosynthetic process
P40_06345, P40_07625, P40_12030, P40_19515, P40_19520, P40_19525 -> Terpene metabolic process, and Bacterial regulatory proteins, tetR family
P40_06595, P40_09750, P40_13955, recR, P40_13965, P40_17690 -> Pfam phage integrase family, and Iron-containing alcohol dehydrogenase
P40_00285, P40_00740, P40_01240, P40_02060, P40_03315, P40_03490, P40_04035, P40_04040, P40_04045, P40_06300, P40_06340, P40_06380, P40_06385, P40_06390, P40_07325, P40_07400, P40_07405, P40_07415, P40_07420, P40_07425, P40_07540, P40_08515, P40_08845, P40_09345, cysB, P40_11065, P40_11070, P40_11560, P40_11750, P40_11765, P40_12360, P40_12825, P40_13080, P40_14105, P40_14135, P40_15510, P40_15615, P40_15760, P40_15780, P40_16010, P40_16015, P40_16250, P40_17145, P40_17150, P40_17155, P40_17775, P40_18905, P40_19070, P40_19640, P40_19645, P40_20015, P40_20255, P40_20360, P40_20790, P40_21145, P40_21460 -> Bacterial regulatory helix-turn-helix protein, lysR family, and NmrA-like family
P40_00285, P40_00740, P40_01240, P40_02060, P40_03315, P40_03490, P40_04035, P40_04040, P40_04045, P40_06300, P40_06340, P40_06380, P40_06385, P40_06390, P40_07325, P40_07540, P40_08515, P40_08845, P40_09345, cysB, P40_11065, P40_11070, P40_11560, P40_11750, P40_11765, P40_12360, P40_12825, P40_13080, P40_14105, P40_14135, P40_15510, P40_15615, P40_15760, P40_15780, P40_16010, P40_16015, P40_16250, P40_17145, P40_17150, P40_17155, P40_17775, P40_18905, P40_19070, P40_19640, P40_19645, P40_20015, P40_20255, P40_20360, P40_20790, P40_21145, P40_21460 -> Bacterial regulatory helix-turn-helix protein, lysR family
P40_00285, P40_00740, P40_01240, P40_02060, P40_03315, P40_03490, P40_04035, P40_04040, P40_04045, P40_06300, P40_06340, P40_07325, P40_07540, P40_08515, P40_08845, P40_09345, cysB, P40_11065, P40_11070, P40_11560, P40_11750, P40_11765, P40_12360, P40_12825, P40_13080, P40_14105, P40_14135, P40_15510, P40_15615, P40_15760, P40_15780, P40_16250, P40_17145, P40_17150, P40_17155, P40_17775, P40_18905, P40_19070, P40_19640, P40_19645, P40_20015, P40_20255, P40_20360, P40_21145, P40_21460 -> Bacterial regulatory helix-turn-helix protein, lysR family
P40_00285, P40_00740, P40_01240, P40_02060, P40_03315, P40_03490, P40_04035, P40_04040, P40_04045, P40_06300, P40_06340, P40_07325, P40_07540, P40_08515, P40_08845, P40_09345, cysB, P40_11065, P40_11070, P40_11560, P40_11750, P40_11765, P40_12360, P40_12825, P40_13080, P40_14105, P40_14135, P40_15510, P40_15615, P40_15760, P40_15780, P40_16250, P40_17775, P40_18905, P40_19070, P40_20015, P40_20255, P40_20360, P40_21145, P40_21460 -> Bacterial regulatory helix-turn-helix protein, lysR family
P40_00285, P40_00740, P40_01240, P40_02060, P40_03315, P40_03490, P40_06300, P40_06340, P40_07540, P40_08515, P40_08845, P40_09345, cysB, P40_11065, P40_11070, P40_11560, P40_11750, P40_11765, P40_12360, P40_13080, P40_14105, P40_14135, P40_15510, P40_15615, P40_15760, P40_15780, P40_16250, P40_17775, P40_18905, P40_19070, P40_20015, P40_20255, P40_20360, P40_21145, P40_21460 -> Bacterial regulatory helix-turn-helix protein, lysR family
P40_00285, P40_00740, P40_01240, P40_03315, P40_03490, P40_06340, P40_07540, P40_08515, P40_08845, P40_09345, P40_11065, P40_11070, P40_11560, P40_11750, P40_11765, P40_14105, P40_14135, P40_15510, P40_15615, P40_15760, P40_15780, P40_16250, P40_17775, P40_18905, P40_19070, P40_20015, P40_20255, P40_20360, P40_21460 -> Bacterial regulatory helix-turn-helix protein, lysR family
P40_00740, P40_01240, P40_03315, P40_03490, P40_07540, P40_08515, P40_08845, P40_09345, P40_11065, P40_11560, P40_11750, P40_11765, P40_15510, P40_15615, P40_15760, P40_16250, P40_17775, P40_18905, P40_19070, P40_20015, P40_20255, P40_20360, P40_21460 -> Bacterial regulatory helix-turn-helix protein, lysR family
P40_03315, P40_03490, P40_08515, P40_08845, P40_09345, P40_11560, P40_11765, P40_15510, P40_16250, P40_18905, P40_19070, P40_20015, P40_20255, P40_20360, P40_21460 -> LysR substrate binding domain
P40_08845, P40_16250, P40_18905, P40_20255, P40_20360, P40_21460 -> LysR substrate binding domain
P40_03490, P40_08515, P40_09345, P40_11560, P40_11765, P40_20015 -> LysR substrate binding domain
P40_00740, P40_01240, P40_07540, P40_11750, P40_15615, P40_17775 -> PBP superfamily domain, and LysR substrate binding domain
P40_17145, P40_17150, P40_17155, P40_19640, P40_19645 -> Mixed, incl. Nitrogen utilization, and EamA-like transporter family
P40_07400, P40_07405, P40_07415, P40_07420, P40_07425 -> Mixed, incl. DoxX, and LysR substrate binding domain
P40_15175, P40_21580, P40_21585, P40_21590, gidA, P40_21685, P40_21695 -> Mixed, incl. AAA domain, and rRNA (guanine-N7)-methylation
P40_00415, P40_00420, P40_00425, P40_00430, P40_00435, P40_04305, P40_19765, P40_21425 -> Mixed, incl. Glutathione S-transferase, C-terminal domain, and Pirin C-terminal cupin domain
P40_00150, P40_00480, P40_01715, P40_02345, P40_02835, P40_03320, P40_03325, P40_03330, P40_03335, P40_03340, P40_03345, P40_03355, P40_03360, P40_03900, P40_03905, P40_03910, P40_03915, P40_03920, P40_03925, P40_03930, P40_04640, P40_04645, P40_04650, P40_05615, P40_05620, P40_06590, P40_07260, P40_07990, P40_07995, P40_08930, P40_09350, P40_09355, P40_09560, P40_09565, P40_09575, P40_09580, P40_09585, P40_10200, P40_10965, P40_10970, P40_10975, P40_11490, P40_13400, P40_13405, P40_13520, P40_13975, P40_15545, P40_15775, P40_16855, P40_17430, P40_18110, P40_19020, P40_19165, P40_19725, P40_19790, P40_19795, P40_20645, P40_20805, P40_20810, P40_20815 -> Mostly uncharacterized, incl. NAD(P)H dehydrogenase (quinone) activity, and OsmC-like protein
P40_00150, P40_00480, P40_01715, P40_02345, P40_02835, P40_03320, P40_03325, P40_03330, P40_03335, P40_03340, P40_03345, P40_03355, P40_03360, P40_04640, P40_04645, P40_04650, P40_05615, P40_05620, P40_06590, P40_07260, P40_07990, P40_07995, P40_08930, P40_09350, P40_09355, P40_09560, P40_09565, P40_09575, P40_09580, P40_09585, P40_10200, P40_10965, P40_10970, P40_10975, P40_11490, P40_13400, P40_13405, P40_13520, P40_13975, P40_15545, P40_15775, P40_16855, P40_17430, P40_18110, P40_19020, P40_19165, P40_19725, P40_19790, P40_19795, P40_20645, P40_20805, P40_20810, P40_20815 -> Mostly uncharacterized, incl. NAD(P)H dehydrogenase (quinone) activity, and Ferric iron binding
P40_00150, P40_00480, P40_01715, P40_02345, P40_02835, P40_03320, P40_03325, P40_03330, P40_03335, P40_03340, P40_03345, P40_03355, P40_03360, P40_04640, P40_04645, P40_04650, P40_06590, P40_07260, P40_07990, P40_07995, P40_08930, P40_09350, P40_09355, P40_10200, P40_10965, P40_10970, P40_10975, P40_11490, P40_13400, P40_13405, P40_13520, P40_13975, P40_15545, P40_15775, P40_16855, P40_17430, P40_18110, P40_19020, P40_19165, P40_19725, P40_20645, P40_20805, P40_20810, P40_20815 -> Mostly uncharacterized, incl. NAD(P)H dehydrogenase (quinone) activity, and Ferric iron binding
P40_00150, P40_00480, P40_01715, P40_02835, P40_03320, P40_03325, P40_03330, P40_03335, P40_03340, P40_03345, P40_03355, P40_03360, P40_04640, P40_04645, P40_04650, P40_06590, P40_07260, P40_08930, P40_10200, P40_11490, P40_13400, P40_13405, P40_13520, P40_13975, P40_15545, P40_15775, P40_17430, P40_18110, P40_19020, P40_19165, P40_20645, P40_20805, P40_20810, P40_20815 -> Mixed, incl. NAD(P)H dehydrogenase (quinone) activity, and Ferric iron binding
P40_00150, P40_01715, P40_03320, P40_03325, P40_03330, P40_03335, P40_03340, P40_03345, P40_03355, P40_03360, P40_04640, P40_04645, P40_04650, P40_08930, P40_11490, P40_15545, P40_15775, P40_19020, P40_19165, P40_20805, P40_20810, P40_20815 -> Mixed, incl. NAD(P)H dehydrogenase (quinone) activity, and Alkali metal ion binding
P40_00150, P40_01715, P40_04640, P40_04645, P40_04650, P40_08930, P40_11490, P40_15545, P40_15775, P40_19020, P40_19165 -> Mixed, incl. NAD(P)H dehydrogenase (quinone) activity, and Alkali metal ion binding
P40_01715, P40_04640, P40_04645, P40_04650, P40_11490 -> Mixed, incl. Alkali metal ion binding, and tryptophan-tRNA ligase activity
P40_00150, P40_08930, P40_15545, P40_15775, P40_19020 -> NAD(P)H dehydrogenase (quinone) activity
P40_03325, P40_03330, P40_03335, P40_03340, P40_03345 -> Mixed, incl. OsmC-like protein, and Ribosome binding
P40_00480, P40_02835, P40_06590, P40_07260, P40_10200, P40_13400, P40_13405, P40_13520, P40_13975, P40_17430, P40_18110, P40_20645 -> Mixed, incl. Ferric iron binding, and Bacterial PH domain
P40_07260, P40_13400, P40_13405, P40_13520, P40_18110 -> Ferric iron binding, and Cellular response to metal ion
P40_02345, P40_07990, P40_07995, P40_09350, P40_09355, P40_10965, P40_10970, P40_10975, P40_16855, P40_19725 -> Mixed, incl. Uncharacterised MFS-type transporter YbfB, and Regulation of secretion
P40_02345, P40_10965, P40_10970, P40_10975, P40_16855 -> Mixed, incl. Ketone catabolic process, and Sugar (and other) transporter
P40_07990, P40_07995, P40_09350, P40_09355, P40_19725 -> Mixed, incl. Uncharacterised MFS-type transporter YbfB, and Regulation of secretion
P40_09560, P40_09565, P40_09575, P40_09580, P40_09585 -> Mixed, incl. Acetyltransferase (GNAT) domain, and Arabinose-binding domain of AraC transcription regulator, N-term
P40_03900, P40_03905, P40_03910, P40_03915, P40_03920, P40_03925, P40_03930 -> Mixed, incl. Cellular response to organic substance, and HNH nucleases
P40_00485, P40_00490, P40_01015, P40_01035, P40_01700, P40_01900, P40_01905, P40_01910, P40_02240, P40_03130, P40_03135, P40_03140, P40_03145, P40_03150, P40_03160, P40_03165, P40_03295, P40_03300, P40_03305, P40_08265, P40_08270, P40_08275, P40_08525, P40_11570, P40_11580, P40_14060, P40_14065, P40_14070, P40_14075, P40_15390, P40_15395, P40_15400, P40_17780, P40_18605, P40_18610, P40_18615, P40_19700, P40_19705, P40_19710, P40_20445, P40_20450, P40_20465, P40_20470, P40_20575, P40_20580, P40_20585, P40_20590, P40_20980, P40_20985, P40_20990, P40_21280, P40_21285, P40_21295 -> Bacterial extracellular solute-binding protein, family 7, and Tripartite ATP-independent periplasmic transporters, DctQ component
P40_00485, P40_00490, P40_01015, P40_01035, P40_01700, P40_02240, P40_03130, P40_03135, P40_03140, P40_03145, P40_03150, P40_03160, P40_03165, P40_08525, P40_11570, P40_11580, P40_14060, P40_14065, P40_14070, P40_14075, P40_15390, P40_15395, P40_15400, P40_17780, P40_18605, P40_18610, P40_18615, P40_19700, P40_19705, P40_19710, P40_20445, P40_20450, P40_20465, P40_20470, P40_20575, P40_20580, P40_20585, P40_20590, P40_20980, P40_20985, P40_20990 -> Bacterial extracellular solute-binding protein, family 7, and Tripartite ATP-independent periplasmic transporter, DctM component
P40_00485, P40_00490, P40_01015, P40_01035, P40_01700, P40_02240, P40_08525, P40_11570, P40_11580, P40_14060, P40_14065, P40_14070, P40_14075, P40_15390, P40_15395, P40_15400, P40_17780, P40_18605, P40_18610, P40_18615, P40_19700, P40_19705, P40_19710, P40_20445, P40_20450, P40_20465, P40_20470, P40_20980, P40_20985, P40_20990 -> Bacterial extracellular solute-binding protein, family 7, and Tripartite ATP-independent periplasmic transporter, DctM component
P40_00485, P40_00490, P40_01015, P40_02240, P40_14070, P40_15390, P40_15395, P40_15400, P40_17780, P40_18605, P40_18610, P40_18615, P40_20445, P40_20450, P40_20465, P40_20470, P40_20980, P40_20985, P40_20990 -> Bacterial extracellular solute-binding protein, family 7, and Tripartite ATP-independent periplasmic transporters, DctQ component
P40_01015, P40_02240, P40_14070, P40_15390, P40_15395, P40_15400, P40_17780, P40_20445, P40_20450, P40_20465, P40_20470, P40_20980, P40_20985, P40_20990 -> Bacterial extracellular solute-binding protein, family 7, and Tripartite ATP-independent periplasmic transporters, DctQ component
